Methylglyoxal degradation in Microvirga lotononidis

Class: Secondary metabolite metabolism. Proteins placed by automatic annotation (unreviewed entries).

Sub-pathway: (R)-lactate from methylglyoxal
Step 2 of 2: hydroxyacylglutathione hydrolase (EC 3.1.2.6). Genes: gloB (MicloDRAFT_00057790, I4YM67)
  an S-(2-hydroxyacyl)glutathione + H2O = a 2-hydroxy carboxylate + glutathione + H(+) [RHEA:21864]
